(R)-pantothenate biosynthesis in Oceanobacillus picturae

Class: Cofactor biosynthesis. Proteins placed by automatic annotation (unreviewed entries).

Sub-pathway: (R)-pantoate from 3-methyl-2-oxobutanoate
Step 1 of 2: 3-methyl-2-oxobutanoate hydroxymethyltransferase (EC 2.1.2.11). Genes: panB (BN988_00904, W9AID6)
  (6R)-5,10-methylene-5,6,7,8-tetrahydrofolate + 3-methyl-2-oxobutanoate + H2O = 2-dehydropantoate + (6S)-5,6,7,8-tetrahydrofolate [RHEA:11824]
Step 2 of 2: 2-dehydropantoate 2-reductase (EC 1.1.1.169). Genes: panE_1 (BN988_00902, W9A9K4), panE_3 (BN988_02695, W9AMN4), panE_2 (BN988_02583, W9BCG8)
  (R)-pantoate + NADP(+) = 2-dehydropantoate + NADPH + H(+) [RHEA:16233]

Sub-pathway: beta-alanine from L-aspartate
Step 1 of 1: aspartate 1-decarboxylase (EC 4.1.1.11). Genes: panD (BN988_00906, W9AAB9)
  L-aspartate + H(+) = beta-alanine + CO2 [RHEA:19497]

Sub-pathway: (R)-pantothenate from (R)-pantoate and beta-alanine
Step 1 of 1: pantoate--beta-alanine ligase (AMP-forming) (EC 6.3.2.1). Genes: panC (BN988_00905, W9AHM7)
  (R)-pantoate + beta-alanine + ATP = (R)-pantothenate + AMP + diphosphate + H(+) [RHEA:10912]
